Phytoene biosynthesis in Spirilliplanes yamanashiensis

Class: Carotenoid biosynthesis. Proteins placed by automatic annotation (unreviewed entries).

Other members. Genes: crtB (Sya03_21620, A0A8J3Y781)
